Monobactam biosynthesis - Corynebacterium glyciniphilum
KEGG pathway cgy00261
Organism: Corynebacterium glyciniphilum (Prokaryotes > Bacteria > Actinomycetota > Corynebacterium)
Derived from the reference map by orthology, which does not show that the pathway is active here.
Class: Metabolism > Biosynthesis of other secondary metabolites

[Reactions]
- L-Aspartate => 4-Phospho-L-aspartate. ATP + L-Aspartate <=> ADP + 4-Phospho-L-aspartate (R00480, EC 2.7.2.4). Catalysed by aspartate kinase: lysC (CGLY_02620).
- Sulfate => Adenylyl sulfate. ATP + Sulfate <=> Diphosphate + Adenylyl sulfate (R00529, EC 2.7.7.4). Catalysed by sulfate adenylyltransferase subunit 1: cysN (CGLY_13830); sulfate adenylyltransferase subunit 2: cysD (CGLY_13835).
- Pyruvate + L-Aspartate 4-semialdehyde => (2S,4S)-4-Hydroxy-2,3,4,5-tetrahydrodipicolinate. L-Aspartate 4-semialdehyde + Pyruvate <=> (2S,4S)-4-Hydroxy-2,3,4,5-tetrahydrodipicolinate + H2O (R10147, EC 4.3.3.7). Catalysed by 4-hydroxy-tetrahydrodipicolinate synthase: CGLY_02540, dapA (CGLY_07750), CGLY_14850.
- (2S,4S)-4-Hydroxy-2,3,4,5-tetrahydrodipicolinate => 2,3,4,5-Tetrahydrodipicolinate. 2,3,4,5-Tetrahydrodipicolinate + NAD+ + H2O <=> (2S,4S)-4-Hydroxy-2,3,4,5-tetrahydrodipicolinate + NADH + H+ (R04198, EC 1.17.1.8). Catalysed by 4-hydroxy-tetrahydrodipicolinate reductase: dapB (CGLY_07740).
- (2S,4S)-4-Hydroxy-2,3,4,5-tetrahydrodipicolinate => 2,3,4,5-Tetrahydrodipicolinate. 2,3,4,5-Tetrahydrodipicolinate + NADP+ + H2O <=> (2S,4S)-4-Hydroxy-2,3,4,5-tetrahydrodipicolinate + NADPH + H+ (R04199, EC 1.17.1.8). Catalysed by 4-hydroxy-tetrahydrodipicolinate reductase: dapB.

[Other genes on the map]
- asd (CGLY_02625): Aspartate-semialdehyde dehydrogenase [K00133; EC 1.2.1.11]
